Organism: Onchocerca ochengi. Proteins placed by automatic annotation (unreviewed entries).

Member: diphosphomevalonate decarboxylase (EC 4.1.1.33). Genes: NOO_LOCUS9353 (A0A182EMK7)
  (R)-5-diphosphomevalonate + ATP = isopentenyl diphosphate + ADP + CO2 + phosphate [RHEA:23732]

Pathway: cholesterol biosynthesis (steroid biosynthesis) in Onchocerca ochengi.
